Glycerol degradation via glycerol kinase pathway in Gimesia alba

Class: Polyol metabolism. Proteins placed by automatic annotation (unreviewed entries).

Sub-pathway: sn-glycerol 3-phosphate from glycerol
Step 1 of 1: glycerol kinase (EC 2.7.1.30). Genes: glpK (Pan241w_49210, A0A517RLQ2)
  glycerol + ATP = sn-glycerol 3-phosphate + ADP + H(+) [RHEA:21644]
